KLF1: predicted functional interactions
Reactome functional interaction network. Organism: Homo sapiens.

KLF1 has a predicted functional interaction (classifier score) with ARID1A (0.89), FLI1 (0.91), FOXK2 (0.92), MYBL1 (0.90), SMARCA1 (0.92), SMARCB1 (0.93), SMARCC2 (0.93), SMARCE1 (0.89), TLE5 (0.89).